Nitrogen metabolism - Rhizobium bangladeshense
KEGG pathway rban00910
Organism: Rhizobium bangladeshense (Prokaryotes > Bacteria > Alphaproteobacteria > Rhizobium)
Derived from the reference map by orthology, which does not show that the pathway is active here.
Only part of this genome's gene assignments is listed here.
Class: Metabolism > Energy metabolism

Assimilatory nitrate reduction, nitrate => ammonia (module M00531, complete in this genome)
Step 1: Nitrate => Nitrite. Reaction R00791 or R00794 or R00796 or R00798.
Step 2: Nitrite => Ammonia. Ammonia + 3 NAD+ + 2 H2O <=> Nitrite + 3 NADH + 3 H+ (R00787, EC 1.7.1.4). Catalysed by nitrite reductase [NAD(P)H] small subunit: nirD (J2J98_09065); nitrite reductase [NAD(P)H] large subunit: J2J98_09070. Alternatively: Ammonia + 3 NADP+ + 2 H2O <=> Nitrite + 3 NADPH + 3 H+ (R00789, EC 1.7.1.4). Catalysed by nitrite reductase [NAD(P)H] small subunit: nirD; nitrite reductase [NAD(P)H] large subunit: J2J98_09070.

Further reactions
- Nitrogen => Ammonia. 16 ATP + Nitrogen + 8 Reduced ferredoxin + 8 H+ + 16 H2O <=> 16 Orthophosphate + 16 ADP + 8 Oxidized ferredoxin + 2 Ammonia + Hydrogen (R05185, EC 1.18.6.1). Catalysed by nitrogenase molybdenum-iron protein alpha chain: nifD (J2J98_26095); nitrogenase iron protein NifH: nifH (J2J98_26100); nitrogenase molybdenum-iron protein beta chain: nifK (J2J98_26090).
- Ammonia => L-Glutamine. ATP + L-Glutamate + Ammonia <=> ADP + Orthophosphate + L-Glutamine (R00253, EC 6.3.1.2). Catalysed by glutamine synthetase: J2J98_03525, J2J98_06580, glnA (J2J98_10535), J2J98_14575, J2J98_15630, glnT (J2J98_25880), glnA (J2J98_26155).
- L-Glutamate <=> Ammonia. L-Glutamate + NAD+ + H2O <=> 2-Oxoglutarate + Ammonia + NADH + H+ (R00243, EC 1.4.1.2). Catalysed by glutamate dehydrogenase: J2J98_20855.
- L-Glutamate <=> Ammonia. L-Glutamate + NADP+ + H2O <=> 2-Oxoglutarate + Ammonia + NADPH + H+ (R00248, EC 1.4.1.13). Catalysed by glutamate synthase (NADPH) large chain: gltB (J2J98_18135); glutamate synthase (NADPH) small chain: J2J98_18130.
- L-Glutamine => L-Glutamate. 2 L-Glutamate + NADP+ <=> L-Glutamine + 2-Oxoglutarate + NADPH + H+ (R00114, EC 1.4.1.13). Catalysed by glutamate synthase (NADPH) large chain: gltB; glutamate synthase (NADPH) small chain: J2J98_18130.
- CO2 => HCO3-. HCO3- + H+ <=> CO2 + H2O (R10092, EC 4.2.1.1). Catalysed by carbonic anhydrase: J2J98_20845.
- 2-Nitropropane => Nitrite. Ethylnitronate + Oxygen + Reduced FMN <=> Acetaldehyde + Nitrite + FMN + H2O (R00025, EC 1.13.12.16). Catalysed by nitronate monooxygenase: J2J98_02455, J2J98_22405.
- Formamide => Ammonia + Formate. Formamide + H2O <=> Formate + Ammonia (R00524, EC 3.5.1.49). Catalysed by formamidase: J2J98_28550.
- Nitrile => Ammonia. Nitrile + 2 H2O <=> Carboxylate + Ammonia (R00540, EC 3.5.5.1). Catalysed by nitrilase: J2J98_26875.

Other genes on the map
- ntrB (J2J98_28520): nitrate/nitrite transport system permease protein [K15577]
- J2J98_28525: ABC transporter ATP-binding protein [K15578; EC 7.3.2.4]

Modules complete in this genome
- Assimilatory nitrate reduction, nitrate => ammonia (M00531)
- Nitrogen fixation, nitrogen => ammonia (M00175)
